MapMan bin: Nucleotide metabolism > purines > salvage pathway > AMP deaminase activities
Species: Chondrus crispus
Database: MapMan bin assignment (Mercator4 X4, Ensembl Plants 39)
Identifier: 6.1.4.4
Parent bin: Nucleotide metabolism > purines > salvage pathway
Child terms with annotated genes: Nucleotide metabolism > purines > salvage pathway > AMP deaminase activities > membrane-associated AMP deaminase (1); Nucleotide metabolism > purines > salvage pathway > AMP deaminase activities > soluble AMP deaminase (1)

Nucleotide metabolism > purines > salvage pathway > AMP deaminase activities > membrane-associated AMP deaminase (1):
CHC_T00008583001

Nucleotide metabolism > purines > salvage pathway > AMP deaminase activities > soluble AMP deaminase (1):
- CHC_T00001501001 (hypothetical protein)
